Bacterial secretion system - Faecalibacillus intestinalis
KEGG pathway fit03070
Organism: Faecalibacillus intestinalis (Prokaryotes > Bacteria > other Bacillota > Faecalibacillus)
Derived from the reference map by orthology, which does not show that the pathway is active here.
Class: Environmental Information Processing > Membrane transport

Genes
* Fi14EGH31_24900: hypothetical protein [K03073]
* secG (Fi14EGH31_03310): preprotein translocase subunit SecG [K03075]
* secY (Fi14EGH31_04920): protein translocase subunit SecY [K03076]
* yidC2 (Fi14EGH31_29460): membrane protein insertase YidC 2 [K03217]
* secA (Fi14EGH31_19630): protein translocase subunit SecA [K03070; EC 7.4.2.8]
* ftsY (Fi14EGH31_15730): signal recognition particle receptor FtsY [K03110]
* ffh (Fi14EGH31_15710): signal recognition particle protein [K03106; EC 3.6.5.4]
